Transport, Outer Membrane Porin in Pseudomonas pelagia CL AP6
Subsystem of EMBL GEMs Pseudomonas pelagia CL AP6, a genome-scale metabolic model of Pseudomonas pelagia CL AP6. It holds 158 reactions and 8 genes.
The model file names no subsystems; reactions are grouped by the subsystem or pathway that their identifiers have in BiGG, VMH, KEGG or MetaCyc, so a group may be only a fragment of its pathway.

1. D Glycerate 2 phosphate transport via diffusion extracellular to periplasm (2PGtex)
   D-Glycerate 2-phosphate [extracellular space] <=> D-Glycerate 2-phosphate [periplasm]
   Genes: WP_022962085.1

2. 3-hydroxypropionate transport via diffusion (extracellular to periplasm) (3HPPtex)
   3-Hydroxypropanoate [extracellular space] <=> 3-Hydroxypropanoate [periplasm]
   Genes: WP_022964155.1

3. LalaDgluMdap (tripeptide) transport via diffusion (extracellular to periplasm) (3PEPTtex)
   L-alanine-D-glutamate-meso-2,6-diaminoheptanedioate [extracellular space] <=> L-alanine-D-glutamate-meso-2,6-diaminoheptanedioate [periplasm]
   Genes: WP_022964155.1

4. 3 Phospho D glycerate transport via diffusion extracellular to periplasm (3PGtex)
   3-Phospho-D-glycerate [extracellular space] <=> 3-Phospho-D-glycerate [periplasm]
   Genes: WP_022962085.1

5. 4-hydroxyphenylacetaldehyde transport via diffusion (extracellular to periplasm) (4HOXPACDtex)
   4-Hydroxyphenylacetaldehyde [extracellular space] <=> 4-Hydroxyphenylacetaldehyde [periplasm]
   Genes: WP_022964155.1

6. LalaDgluMdapDala (pentapeptide) transport via diffusion (extracellular to periplasm) (4PEPTtex)
   L-alanine-D-glutamate-meso-2,6-diaminoheptanedioate-D-alanine [extracellular space] <=> L-alanine-D-glutamate-meso-2,6-diaminoheptanedioate-D-alanine [periplasm]
   Genes: WP_022964155.1

7. 4-aminobutyrate transport via diffusion (extracellular to periplasm) (ABUTtex)
   4-Aminobutanoate [extracellular space] <=> 4-Aminobutanoate [periplasm]
   Genes: WP_022964155.1

8. Acetoacetate transport via diffusion (extracellular to periplasm) (ACACtex)
   Acetoacetate [extracellular space] <=> Acetoacetate [periplasm]
   Genes: WP_022964155.1

9. Acetaldehyde transport via diffusion (extracellular to periplasm) (ACALDtex)
   Acetaldehyde [extracellular space] <=> Acetaldehyde [periplasm]
   Genes: WP_022964155.1

10. Cisaconitat transport via diffusion extracellular to periplasm (ACONCtex)
   Cis-Aconitate [extracellular space] <=> Cis-Aconitate [periplasm]
   Genes: WP_022962085.1 or WP_084671979.1

11. O-Acetyl-L-serine transport via diffusion (extracellular to periplasm) (ACSERtex)
   O-Acetyl-L-serine [extracellular space] <=> O-Acetyl-L-serine [periplasm]
   Genes: WP_022964155.1

12. Acetate transport via diffusion (extracellular to periplasm) (ACtex)
   Acetate [extracellular space] <=> Acetate [periplasm]
   Genes: WP_022962574.1 or WP_022964155.1 or WP_084672116.1

13. Adenine transport via diffusion (extracellular to periplasm) (ADEtex)
   Adenine [extracellular space] <=> Adenine [periplasm]
   Genes: WP_022964155.1

14. Agmatine transport via diffusion (extracellular to periplasm) (AGMtex)
   Agmatine [extracellular space] <=> Agmatine [periplasm]
   Genes: WP_022964155.1

15. D-alanyl-D-alanine (DalaDala) transport via diffusion (extracellular to periplasm) (ALAALAtex)
   D-Alanyl-D-alanine [extracellular space] <=> D-Alanyl-D-alanine [periplasm]
   Genes: WP_022964155.1

16. L-alanine transport via diffusion (extracellular to periplasm) (ALAtex)
   L-Alanine [extracellular space] <=> L-Alanine [periplasm]
   Genes: WP_022964155.1

17. GlcNAc-anhMurNAc transport via diffusion (extracellular to periplasm) (ANHGMtex)
   N-Acetyl-D-glucosamine(anhydrous)N-Acetylmuramic acid [extracellular space] <=> N-Acetyl-D-glucosamine(anhydrous)N-Acetylmuramic acid [periplasm]
   Genes: WP_022964155.1

18. L-arabinose transport via diffusion (extracellular to periplasm) (ARBtex)
   L-Arabinose [extracellular space] <=> L-Arabinose [periplasm]
   Genes: WP_022964155.1

19. L-arginine transport via diffusion (extracellular to periplasm) (ARGtex)
   L-Arginine [extracellular space] <=> L-Arginine [periplasm]
   Genes: WP_022964155.1 or WP_084672099.1

20. L-asparagine transport via diffusion (extracellular to periplasm) (ASNtex)
   L-Asparagine [extracellular space] <=> L-Asparagine [periplasm]
   Genes: WP_022964155.1

21. Arsenite transport via diffusion (extracellular to periplasm) (ASO3tex)
   Arsenite [extracellular space] <=> Arsenite [periplasm]
   Genes: WP_022964155.1

22. L-aspartate transport via diffusion (extracellular to periplasm) (ASPtex)
   L-Aspartate [extracellular space] <=> L-Aspartate [periplasm]
   Genes: WP_022964155.1

23. Beta-alanine transport via diffusion (extracellular to periplasm) (BALAtex)
   Beta-Alanine [extracellular space] <=> Beta-Alanine [periplasm]
   Genes: WP_022964155.1

24. Butanesulfonate transport via diffusion (extracellular to periplasm) (BUTSO3tex)
   Butanesulfonate [extracellular space] <=> Butanesulfonate [periplasm]
   Genes: WP_022962574.1 or WP_022964155.1 or WP_084672116.1

25. Butyrate transport via diffusion (extracellular to periplasm) (BUTtex)
   Butyrate (n-C4:0) [extracellular space] <=> Butyrate (n-C4:0) [periplasm]
   Genes: WP_022962574.1 or WP_022964155.1 or WP_084672116.1

26. Calcium (Ca+2) transport via diffusion (extracellular to periplasm) (CA2tex), EC 3.6.3.8
   Calcium [extracellular space] <=> Calcium [periplasm]
   Genes: WP_022962574.1 or WP_022964155.1 or WP_084672116.1

27. Cadmium (Cd+2) transport via diffusion (extracellular to periplasm) (CD2tex)
   Cadmium [extracellular space] <=> Cadmium [periplasm]
   Genes: WP_022962574.1 or WP_022964155.1 or WP_084672116.1

28. L-Cysteinylglycine transport via diffusion (extracellular to periplasm) (CGLYtex)
   Cys-Gly [extracellular space] <=> Cys-Gly [periplasm]
   Genes: WP_022964155.1

29. Choline transport via diffusion (extracellular to periplasm) (CHLtex)
   Choline [extracellular space] <=> Choline [periplasm]
   Genes: WP_022964155.1

30. Chitobiose transport via diffusion (extracellular to periplasm) (CHTBStex)
   N,N'-diacetylchitobiose [extracellular space] <=> N,N'-diacetylchitobiose [periplasm]
   Genes: WP_022964155.1

31. Citrate transport via diffusion (extracellular to periplasm) (CITtex)
   Citrate [extracellular space] <=> Citrate [periplasm]
   Genes: WP_022964155.1 or WP_084671979.1

32. Cellobiose transport transport via diffusion extracellular to periplasm (CLBtex)
   Cellobiose [extracellular space] <=> Cellobiose [periplasm]
   Genes: WP_022962085.1 or WP_022964155.1

33. Cellobiose transport via permease (CLBtpp)
   Cellobiose [periplasm] => Cellobiose [cytosol]

34. Chloride (Cl-1) transport via diffusion (extracellular to periplasm) (CLtex)
   Chloride [extracellular space] <=> Chloride [periplasm]
   Genes: WP_022962574.1 or WP_022964155.1 or WP_084672116.1

35. Chloramphenicol transport via diffusion (extracellular to periplasm) (CMtex)
   Chloramphenicol [extracellular space] <=> Chloramphenicol [periplasm]
   Genes: WP_022964155.1

36. CO2 transport via diffusion (extracellular to periplasm) (CO2tex)
   CO2 [extracellular space] <=> CO2 [periplasm]
   Genes: WP_022962574.1 or WP_022964155.1 or WP_084672116.1

37. Cobalt (Co+2) transport via diffusion (extracellular to periplasm) (COBALT2tex)
   Co2+ [extracellular space] <=> Co2+ [periplasm]
   Genes: WP_022962574.1 or WP_022964155.1 or WP_084672116.1

38. Copper (Cu+2) transport via diffusion (extracellular to periplasm) (CU2tex)
   Cu2+ [extracellular space] <=> Cu2+ [periplasm]
   Genes: WP_022962574.1 or WP_022964155.1 or WP_084672116.1

39. Copper (Cu+1) transport via diffusion (extracellular to periplasm) (CUtex)
   Cu+ [extracellular space] <=> Cu+ [periplasm]
   Genes: WP_022962574.1 or WP_022964155.1 or WP_084672116.1

40. Cyanate transport via diffusion (extracellular to periplasm) (CYNTtex)
   Cyanate [extracellular space] <=> Cyanate [periplasm]
   Genes: WP_022964155.1

41. L-cysteine transport via diffusion (extracellular to periplasm) (CYStex)
   L-Cysteine [extracellular space] <=> L-Cysteine [periplasm]
   Genes: WP_022964155.1

42. Cytidine transport via diffusion (extracellular to periplasm) (CYTDtex)
   Cytidine [extracellular space] <=> Cytidine [periplasm]
   Genes: WP_022964155.1

43. D-Alanine transport via diffusion (extracellular to periplasm) (DALAtex)
   D-Alanine [extracellular space] <=> D-Alanine [periplasm]
   Genes: WP_022964155.1

44. 1,5-Diaminopentane transport via diffusion (extracellular to periplasm) (DAPtex)
   1,5-Diaminopentane [extracellular space] <=> 1,5-Diaminopentane [periplasm]
   Genes: WP_022964155.1

45. D-arabinose transport via diffusion (extracellular to periplasm) (DARBtex)
   D Arabinose [extracellular space] <=> D Arabinose [periplasm]
   Genes: WP_022962085.1 or WP_022964155.1

46. Decanoate transport via diffusion (extracellular to periplasm) (DCAtex)
   Decanoate (n-C10:0) [extracellular space] <=> Decanoate (n-C10:0) [periplasm]
   Genes: WP_022964155.1

47. D-lactate transport via diffusion (extracellular to periplasm) (D_LACtex)
   D-Lactate [extracellular space] <=> D-Lactate [periplasm]
   Genes: WP_022964155.1

48. Dimethyl sulfoxide transport via diffusion (extracellular to periplasm) (DMSOtex)
   Dimethyl sulfoxide [extracellular space] <=> Dimethyl sulfoxide [periplasm]
   Genes: WP_022964155.1

49. Dimethyl sulfide transport via diffusion (extracellular to periplasm) (DMStex)
   Dimethyl sulfide [extracellular space] <=> Dimethyl sulfide [periplasm]
   Genes: WP_022964155.1

50. Doxorubicin transport via diffusion (extracellular to periplasm) (DOXRBCNtex)
   Doxorubicin [extracellular space] <=> Doxorubicin [periplasm]
   Genes: WP_022964155.1

51. Deoxyribose transport via diffusion extracellular to periplasm (DRIBtex)
   Deoxyribose [extracellular space] <=> Deoxyribose [periplasm]
   Genes: WP_022962085.1

52. Ethanol transport via diffusion (extracellular to periplasm) (ETOHtex)
   Ethanol [extracellular space] <=> Ethanol [periplasm]
   Genes: WP_022962574.1 or WP_022964155.1 or WP_084672116.1

53. Formaldehyde transport via diffusion (extracellular to periplasm) (FALDtex)
   Formaldehyde [extracellular space] <=> Formaldehyde [periplasm]
   Genes: WP_022964155.1

54. Iron (II) transport via diffusion (extracellular to periplasm) (FE2tex)
   Fe2+ [extracellular space] <=> Fe2+ [periplasm]
   Genes: WP_022962574.1 or WP_022964155.1 or WP_084672116.1

55. Iron (III) transport via diffusion (extracellular to periplasm) (FE3tex)
   Fe3+ [extracellular space] <=> Fe3+ [periplasm]
   Genes: WP_022962574.1 or WP_022964155.1 or WP_084672116.1

56. Formamide transport via diffusion extracellular to periplasm (FOAMtex)
   Formamide [extracellular space] <=> Formamide [periplasm]
   Genes: WP_022962085.1

57. Formate transport via diffusion (extracellular to periplasm) (FORtex)
   Formate [extracellular space] <=> Formate [periplasm]
   Genes: WP_022962574.1 or WP_022964155.1 or WP_084672116.1

58. D-fructose transport via diffusion (extracellular to periplasm) (FRUtex)
   D-Fructose [extracellular space] <=> D-Fructose [periplasm]
   Genes: WP_022964155.1

59. Fumarate transport via diffusion (extracellular to periplasm) (FUMtex)
   Fumarate [extracellular space] <=> Fumarate [periplasm]
   Genes: WP_022964155.1

60. Fusidic acid transport via diffusion (extracellular to periplasm) (FUSAtex)
   Fusidic acid [extracellular space] <=> Fusidic acid [periplasm]
   Genes: WP_022964155.1

61. Glycero-3-phosphocholine transport via diffusion (extracellular to periplasm) (G3PCtex)
   Sn-Glycero-3-phosphocholine [extracellular space] <=> Sn-Glycero-3-phosphocholine [periplasm]
   Genes: WP_022964155.1

62. Glycero-3-phosphoethanolamine transport via diffusion (extracellular to periplasm) (G3PEtex)
   Sn-Glycero-3-phosphoethanolamine [extracellular space] <=> Sn-Glycero-3-phosphoethanolamine [periplasm]
   Genes: WP_022964155.1

63. Glycerophoglycerol transport via diffusion (extracellular to periplasm) (G3PGtex)
   Glycerophosphoglycerol [extracellular space] <=> Glycerophosphoglycerol [periplasm]
   Genes: WP_022964155.1

64. Glycero-3-phospho-1-inositol transport via diffusion (extracellular to periplasm) (G3PItex)
   Sn-Glycero-3-phospho-1-inositol [extracellular space] <=> Sn-Glycero-3-phospho-1-inositol [periplasm]
   Genes: WP_022964155.1

65. Glycerophosphserine transport via diffusion (extracellular to periplasm) (G3PStex)
   Glycerophosphoserine [extracellular space] <=> Glycerophosphoserine [periplasm]
   Genes: WP_022964155.1

66. Beta D-galactose transport via diffusion (extracellular to periplasm) (GALBDtex)
   Beta D-Galactose [extracellular space] <=> Beta D-Galactose [periplasm]
   Genes: WP_022964155.1

67. D-galactose transport via diffusion (extracellular to periplasm) (GALtex)
   D-Galactose [extracellular space] <=> D-Galactose [periplasm]
   Genes: WP_022964155.1

68. D-galacturonate transport via diffusion (extracellular to periplasm) (GALURtex)
   D-Galacturonate [extracellular space] <=> D-Galacturonate [periplasm]
   Genes: WP_022962574.1 or WP_022964155.1 or WP_084672116.1

69. D-gluconate transport via diffusion (extracellular to periplasm) (GLCNtex)
   D-Gluconate [extracellular space] <=> D-Gluconate [periplasm]
   Genes: WP_022964155.1

70. Glucose transport via diffusion (extracellular to periplasm) (GLCtex)
   D-Glucose [extracellular space] <=> D-Glucose [periplasm]
   Genes: WP_022964155.1

71. D-glucuronat transport via diffusion (extracellular to periplasm) (GLCURtex)
   D-Glucuronate [extracellular space] <=> D-Glucuronate [periplasm]
   Genes: WP_022962574.1 or WP_022964155.1 or WP_084672116.1

72. L-glutamine transport via diffusion (extracellular to periplasm) (GLNtex)
   L-Glutamine [extracellular space] <=> L-Glutamine [periplasm]
   Genes: WP_022964155.1

73. L-glutamate transport via diffusion (extracellular to periplasm) (GLUtex)
   L-Glutamate [extracellular space] <=> L-Glutamate [periplasm]
   Genes: WP_022964155.1

74. Glycine betaine transport via diffusion (extracellular to periplasm) (GLYBtex)
   Glycine betaine [extracellular space] <=> Glycine betaine [periplasm]
   Genes: WP_022964155.1

75. Glycerol-2-phosphate transport via diffusion (extracellular to periplasm) (GLYC2Ptex)
   Glycerol 2-phosphate [extracellular space] <=> Glycerol 2-phosphate [periplasm]
   Genes: WP_022964155.1

76. Glycerol-3-phosphate transport via diffusion (extracellular to periplasm) (GLYC3Ptex)
   Glycerol 3-phosphate [extracellular space] <=> Glycerol 3-phosphate [periplasm]
   Genes: WP_022964155.1

77. Glycolate transport via diffusion (extracellular to periplasm) (GLYCLTtex)
   Glycolate [extracellular space] <=> Glycolate [periplasm]
   Genes: WP_022964155.1

78. Glycerol transport via diffusion (extracellular to periplasm) (GLYCtex)
   Glycerol [extracellular space] <=> Glycerol [periplasm]
   Genes: WP_022962574.1 or WP_022964155.1 or WP_084672116.1

79. Glycine transport via diffusion (extracellular to periplasm) (GLYtex)
   Glycine [extracellular space] <=> Glycine [periplasm]
   Genes: WP_022964155.1

80. Glutathione transport via diffusion (extracellular to periplasm) (GTHRDtex)
   Reduced glutathione [extracellular space] <=> Reduced glutathione [periplasm]
   Genes: WP_022964155.1

81. Hydrogen peroxide transport via diffusion (external) (H2O2tex)
   Hydrogen peroxide [extracellular space] <=> Hydrogen peroxide [periplasm]
   Genes: WP_022964155.1

82. H2O transport via diffusion (extracellular to periplasm) (H2Otex)
   H2O [extracellular space] <=> H2O [periplasm]
   Genes: WP_022962574.1 or WP_022964155.1 or WP_084672116.1 (can also be spontaneous)

83. H2s transport via diffusion (extracellular to periplasm) (H2Stex)
   Hydrogen sulfide [extracellular space] <=> Hydrogen sulfide [periplasm]
   Genes: WP_022964155.1

84. Hydrogen transport via diffusion (extracellular to periplasm) (H2tex)
   H2 [extracellular space] <=> H2 [periplasm]
   Genes: WP_022962574.1 or WP_022964155.1 or WP_084672116.1

85. Mercury (Hg+2) transport via diffusion (extracellular to periplasm) (HG2tex)
   Hg2+ [extracellular space] <=> Hg2+ [periplasm]
   Genes: WP_022964155.1

86. L-histidine transport via diffusion (extracellular to periplasm) (HIStex)
   L-Histidine [extracellular space] <=> L-Histidine [periplasm]
   Genes: WP_022964155.1

87. L-homoserine transport via diffusion (extracellular to periplasm) (HOMtex)
   L-Homoserine [extracellular space] <=> L-Homoserine [periplasm]
   Genes: WP_022964155.1

88. Proton transport via diffusion (extracellular to periplasm) (Htex)
   H+ [extracellular space] <=> H+ [periplasm]
   Genes: WP_022962574.1 or WP_022964155.1 or WP_084672116.1

89. Hexanoate transport via diffusion (extracellular to periplasm) (HXAtex)
   Hexanoate (n-C6:0) [extracellular space] <=> Hexanoate (n-C6:0) [periplasm]
   Genes: WP_022964155.1

90. Hypoxanthine transport via diffusion (extracellular to periplasm) (HYXNtex)
   Hypoxanthine [extracellular space] <=> Hypoxanthine [periplasm]
   Genes: WP_022962574.1 or WP_022964155.1 or WP_084672116.1

91. Citrate transport via diffusion extracellular to periplasm (ICITtex)
   Isocitrate [extracellular space] <=> Isocitrate [periplasm]
   Genes: WP_022962085.1 or WP_084671979.1

92. L-isoleucine transport via diffusion (extracellular to periplasm) (ILEtex)
   L-Isoleucine [extracellular space] <=> L-Isoleucine [periplasm]
   Genes: WP_022962574.1 or WP_022964155.1 or WP_084672116.1

93. Indole transport via diffusion (extracellular to periplasm) (INDOLEtex)
   Indole [extracellular space] <=> Indole [periplasm]
   Genes: WP_022964155.1

94. Inositol transport via diffusion (extracellular to periplasm) (INSTtex)
   Myo-Inositol [extracellular space] <=> Myo-Inositol [periplasm]
   Genes: WP_022964155.1

95. Potassium transport via diffusion (extracellular to periplasm) (Ktex)
   Potassium [extracellular space] <=> Potassium [periplasm]
   Genes: WP_022962574.1 or WP_022964155.1 or WP_084672116.1

96. Lactose transport via diffusion (extracellular to periplasm) (LCTStex)
   Lactose [extracellular space] <=> Lactose [periplasm]
   Genes: WP_022964155.1

97. L-leucine transport via diffusion (extracellular to periplasm) (LEUtex)
   L-Leucine [extracellular space] <=> L-Leucine [periplasm]
   Genes: WP_022962574.1 or WP_022964155.1 or WP_084672116.1

98. L-lactate transport via diffusion (extracellular to periplasm) (L_LACtex)
   L-Lactate [extracellular space] <=> L-Lactate [periplasm]
   Genes: WP_022964155.1

99. L-lysine transport via diffusion (extracellular to periplasm) (LYStex)
   L-Lysine [extracellular space] <=> L-Lysine [periplasm]
   Genes: WP_022962574.1 or WP_022964155.1 or WP_084672099.1 or WP_084672116.1

100. D-Malate transport via diffusion (extracellular to periplasm) (MALDtex)
   D-Malate [extracellular space] <=> D-Malate [periplasm]
   Genes: WP_022964155.1

101. Malate transport via diffusion (extracellular to periplasm) (MALtex)
   L-Malate [extracellular space] <=> L-Malate [periplasm]
   Genes: WP_022964155.1

102. D-mannose transport via diffusion (extracellular to periplasm) (MANtex)
   D-Mannose [extracellular space] <=> D-Mannose [periplasm]
   Genes: WP_022964155.1

103. Melibiose transport via diffusion (extracellular to periplasm) (MELIBtex)
   Melibiose [extracellular space] <=> Melibiose [periplasm]
   Genes: WP_022964155.1

104. Methanol transport via diffusion (extracellular to periplasm) (MEOHtex)
   Methanol [extracellular space] <=> Methanol [periplasm]
   Genes: WP_022962574.1 or WP_022964155.1 or WP_084672116.1

105. L-methionine transport via diffusion (extracellular to periplasm) (METtex)
   L-Methionine [extracellular space] <=> L-Methionine [periplasm]
   Genes: WP_022964155.1

106. Magnesium (Mg+2) transport via diffusion (extracellular to periplasm) (MG2tex)
   Magnesium [extracellular space] <=> Magnesium [periplasm]
   Genes: WP_022962574.1 or WP_022964155.1 or WP_084672116.1

107. Minocycline transport via diffusion (extracellular to periplasm) (MINCYCtex)
   Minocycline [extracellular space] <=> Minocycline [periplasm]
   Genes: WP_022964155.1

108. Manganese (Mn+2) transport via diffusion (extracellular to periplasm) (MNtex)
   Mn2+ [extracellular space] <=> Mn2+ [periplasm]
   Genes: WP_022962574.1 or WP_022964155.1 or WP_084672116.1

109. Molybdate transport via diffusion (extracellular to periplasm) (MOBDtex)
   Molybdate [extracellular space] <=> Molybdate [periplasm]
   Genes: WP_022962574.1 or WP_022964155.1 or WP_084672116.1

110. Nitrious oxide transport via diffusion (extracellular to periplasm) (N2Otex)
   Nitrous oxide [extracellular space] <=> Nitrous oxide [periplasm]
   Genes: WP_022964155.1

111. Nicotinic acid transport via diffusion (extracellular to periplasm) (NACtex)
   Nicotinate [extracellular space] <=> Nicotinate [periplasm]
   Genes: WP_022964155.1

112. Sodium transport via diffusion (extracellular to periplasm) (NAtex)
   Sodium [extracellular space] <=> Sodium [periplasm]
   Genes: WP_022962574.1 or WP_022964155.1 or WP_084672116.1

113. Ammonia transport via diffusion (extracellular to periplasm) (NH4tex)
   Ammonium [extracellular space] <=> Ammonium [periplasm]
   Genes: WP_022962574.1 or WP_022964155.1 or WP_084672116.1 (can also be spontaneous)

114. Nickel transport via diffusion (extracellular to periplasm) (NI2tex)
   Nickel [extracellular space] <=> Nickel [periplasm]
   Genes: WP_022962574.1 or WP_022964155.1 or WP_084672116.1

115. NMN transport via diffusion (extracellular to periplasm) (NMNtex)
   NMN [extracellular space] <=> NMN [periplasm]
   Genes: WP_022964155.1

116. Nitrite transport via diffusion (extracellular to periplasm) (NO2tex)
   Nitrite [extracellular space] <=> Nitrite [periplasm]
   Genes: WP_022962574.1 or WP_022964155.1 or WP_084672116.1

117. Nitrate transport via diffusion (extracellular to periplasm) (NO3tex)
   Nitrate [extracellular space] <=> Nitrate [periplasm]
   Genes: WP_022962574.1 or WP_022964155.1 or WP_084672116.1

118. Nitric oxide transport via diffusion (extracellular to periplasm) (NOtex)
   Nitric oxide [extracellular space] <=> Nitric oxide [periplasm]
   Genes: WP_022964155.1

119. Oxygen transport via diffusion (extracellular to periplasm) (O2tex)
   O2 [extracellular space] <=> O2 [periplasm]
   Genes: WP_022964155.1

120. Oxaloacetate transport via diffusion extracellular to periplasm (OAAtex), EC 5.3.2.2
   Oxaloacetate [extracellular space] <=> Oxaloacetate [periplasm]
   Genes: WP_022962085.1

121. Octanoate transport via diffusion (extracellular to periplasm) (OCTAtex)
   Octanoate (n-C8:0) [extracellular space] <=> Octanoate (n-C8:0) [periplasm]
   Genes: WP_022964155.1

122. Ornithine transport via diffusion (extracellular to periplasm) (ORNtex)
   Ornithine [extracellular space] <=> Ornithine [periplasm]
   Genes: WP_022964155.1

123. Phenethylacetaldehyde transport via diffusion (extracellular to periplasm) (PACALDtex)
   Phenylacetaldehyde [extracellular space] <=> Phenylacetaldehyde [periplasm]
   Genes: WP_022964155.1

124. Phosphate transport via diffusion (extracellular to periplasm) (PItex)
   Phosphate [extracellular space] <=> Phosphate [periplasm]
   Genes: WP_022962574.1 or WP_022964155.1 or WP_084672116.1

125. Pantothenate transport via diffusion (extracellular to periplasm) (PNTOtex)
   (R)-Pantothenate [extracellular space] <=> (R)-Pantothenate [periplasm]
   Genes: WP_022964155.1

126. Propionate transport via diffusion (PPAtex)
   Propionate (n-C3:0) [extracellular space] <=> Propionate (n-C3:0) [periplasm]
   Genes: WP_022962574.1 or WP_022964155.1 or WP_084672116.1

127. 3-phenylpropionate transport via diffusion (extracellular to periplasm) (PPPNtex)
   Phenylpropanoate [extracellular space] <=> Phenylpropanoate [periplasm]
   Genes: WP_022964155.1

128. L-Prolinylglycine transport via diffusion (extracellular to periplasm) (PROGLYtex)
   L-Prolinylglycine [extracellular space] <=> L-Prolinylglycine [periplasm]
   Genes: WP_022964155.1

129. L-proline transport via diffusion (extracellular to periplasm) (PROtex)
   L-Proline [extracellular space] <=> L-Proline [periplasm]
   Genes: WP_022961988.1 or WP_022964155.1

130. Putrescine transport via diffusion (extracellular to periplasm) (PTRCtex)
   Putrescine [extracellular space] <=> Putrescine [periplasm]
   Genes: WP_022964155.1

131. Pyruvate transport via diffusion (extracellular to periplasm) (PYRtex)
   Pyruvate [extracellular space] <=> Pyruvate [periplasm]
   Genes: WP_022962574.1 or WP_022964155.1 or WP_084672116.1

132. Quinate transport via diffusion (extracellular to periplasm) (QUIN2tex)
   Quinate [extracellular space] <=> Quinate [periplasm]
   Genes: WP_022964155.1

133. Raffinose transport transport via diffusion extracellular to periplasm (RAFFtex)
   Raffinose [extracellular space] <=> Raffinose [periplasm]
   Genes: WP_022962085.1 or WP_022964155.1

134. Ribose transport via diffusion (extracellular to periplasm) (RIBtex)
   D-Ribose [extracellular space] <=> D-Ribose [periplasm]
   Genes: WP_022964155.1

135. L-serine transport via diffusion (extracellular to periplasm) (SERtex)
   L-Serine [extracellular space] <=> L-Serine [periplasm]
   Genes: WP_022964155.1

136. Sulfite transport via diffusion (extracellular to periplasm) (SO3tex)
   Sulfite [extracellular space] <=> Sulfite [periplasm]
   Genes: WP_022962574.1 or WP_022964155.1 or WP_084672116.1

137. Sulfate transport via diffusion (extracellular to periplasm) (SO4tex)
   Sulfate [extracellular space] <=> Sulfate [periplasm]
   Genes: WP_022962574.1 or WP_022964155.1 or WP_084672116.1

138. Succinate transport via diffusion (extracellular to periplasm) (SUCCtex)
   Succinate [extracellular space] <=> Succinate [periplasm]
   Genes: WP_022964155.1

139. Sucrose transport transport via diffusion (extracellular to periplasm) (SUCRtex)
   Sucrose [extracellular space] <=> Sucrose [periplasm]
   Genes: WP_022964155.1

140. Sucrose transport via permease (SUCtpp)
   Sucrose [periplasm] => Sucrose [cytosol]

141. D-tartrate transport via diffusion (extracellular to periplasm) (TARTRDtex)
   D-tartrate [extracellular space] <=> D-tartrate [periplasm]
   Genes: WP_022964155.1

142. Taurine transport via diffusion (extracellular to periplasm) (TAURtex)
   Taurine [extracellular space] <=> Taurine [periplasm]
   Genes: WP_022962574.1 or WP_022964155.1 or WP_084672116.1

143. Tetrathionate transport via diffusion extracellular to periplasm (TETtex)
   Tetrathionate [extracellular space] <=> Tetrathionate [periplasm]
   Genes: WP_022962085.1

144. Thymidine transport via diffusion (extracellular to periplasm) (THMDtex)
   Thymidine [extracellular space] <=> Thymidine [periplasm]
   Genes: WP_022964155.1

145. Thiamine transport via diffusion (extracellular to periplasm) (THMtex)
   Thiamin [extracellular space] <=> Thiamin [periplasm]
   Genes: WP_022964155.1

146. L-threonine transport via diffusion (extracellular to periplasm) (THRtex)
   L-Threonine [extracellular space] <=> L-Threonine [periplasm]
   Genes: WP_022964155.1

147. Trimethylamine N-oxide transport via diffusion (extracellular to periplasm) (TMAOtex)
   Trimethylamine N-oxide [extracellular space] <=> Trimethylamine N-oxide [periplasm]
   Genes: WP_022964155.1

148. Trimethylamine transport via diffusion (extracellular to periplasm) (TMAtex)
   Trimethylamine [extracellular space] <=> Trimethylamine [periplasm]
   Genes: WP_022964155.1

149. Trehalose transport via diffusion (extracellular to periplasm) (TREtex)
   Trehalose [extracellular space] <=> Trehalose [periplasm]
   Genes: WP_022964155.1

150. Thiosulfate transport via diffusion (extracellular to periplasm) (TSULtex)
   Thiosulfate [extracellular space] <=> Thiosulfate [periplasm]
   Genes: WP_022962574.1 or WP_022964155.1 or WP_084672116.1

151. Tetracycline transport via diffusion (extracellular to periplasm) (TTRCYCtex)
   Tetracycline [extracellular space] <=> Tetracycline [periplasm]
   Genes: WP_022964155.1

152. Tyramine transport via diffusion (extracellular to periplasm) (TYMtex)
   Tyramine [extracellular space] <=> Tyramine [periplasm]
   Genes: WP_022964155.1

153. L-tyrosine transport via diffusion (extracellular to periplasm) (TYRtex)
   L-Tyrosine [extracellular space] <=> L-Tyrosine [periplasm]
   Genes: WP_022961485.1 or WP_022964155.1

154. Urea transport via diffusion (extracellular to periplasm) (UREAtex)
   Urea [extracellular space] <=> Urea [periplasm]
   Genes: WP_022964155.1

155. L-valine transport via diffusion (extracellular to periplasm) (VALtex)
   L-Valine [extracellular space] <=> L-Valine [periplasm]
   Genes: WP_022962574.1 or WP_022964155.1 or WP_084672116.1

156. Xanthine transport via diffusion (extracellular to periplasm) (XANtex)
   Xanthine [extracellular space] <=> Xanthine [periplasm]
   Genes: WP_022964155.1

157. Xanthosine transport via diffusion (extracellular to periplasm) (XTSNtex)
   Xanthosine [extracellular space] <=> Xanthosine [periplasm]
   Genes: WP_022964155.1

158. Zinc (Zn+2) transport via diffusion (extracellular to periplasm) (Zn2tex)
   Zinc [extracellular space] <=> Zinc [periplasm]
   Genes: WP_022962574.1 or WP_022964155.1 or WP_084672116.1